A KEGG organism pathway
Organism: Acidianus sulfidivorans (Prokaryotes > Archaea > Thermoproteota > Acidianus)
The steps and any description are KEGG's general ones. This genome's genes are matched to them by orthology.

[Reaction sequence 1]
Step 1: GTP => (8S)-3',8-Cyclo-7,8-dihydroguanosine 5'-triphosphate. GTP + S-Adenosyl-L-methionine + Reduced acceptor <=> (8S)-3',8-Cyclo-7,8-dihydroguanosine 5'-triphosphate + 5'-Deoxyadenosine + L-Methionine + Acceptor (R09394, EC 4.1.99.22). Catalysed by GTP 3',8-cyclase: moaA (DFR86_09155).
Step 2: (8S)-3',8-Cyclo-7,8-dihydroguanosine 5'-triphosphate => Precursor Z. (8S)-3',8-Cyclo-7,8-dihydroguanosine 5'-triphosphate + H2O <=> Precursor Z + Diphosphate (R11372, EC 4.6.1.17). Catalysed by cyclic pyranopterin monophosphate synthase: moaC (DFR86_05325).
Step 3: Precursor Z => Molybdopterin. Precursor Z + 2 Thiocarboxy-[sulfur-carrier protein] <=> Molybdopterin + 2 Sulfur-carrier protein (R09395, EC 2.8.1.12). Catalysed by MoaE-MoaD fusion protein: DFR86_03165.
Step 4: Molybdopterin => Adenylated molybdopterin. ATP + Molybdopterin <=> Diphosphate + Adenylated molybdopterin (R09726, EC 2.7.7.75). Catalysed by molybdopterin adenylyltransferase: DFR86_02010.
Step 5: Adenylated molybdopterin => Molybdoenzyme molybdenum cofactor. Adenylated molybdopterin + Molybdate <=> Molybdoenzyme molybdenum cofactor + AMP + H2O (R09735, EC 2.10.1.1). Catalysed by molybdopterin molybdotransferase: DFR86_05505.

[Reaction sequence 2 (genes listed for only part of it)]
Step 1: GTP => Formamidopyrimidine nucleoside triphosphate. GTP + H2O <=> Formamidopyrimidine nucleoside triphosphate (R00428, EC 3.5.4.16). Catalysed by GTP cyclohydrolase IA: folE (DFR86_09145).
Step 2: Formamidopyrimidine nucleoside triphosphate => 2,5-Diaminopyrimidine nucleoside triphosphate. Formamidopyrimidine nucleoside triphosphate + H2O <=> 2,5-Diaminopyrimidine nucleoside triphosphate + Formate (R05046, EC 3.5.4.16). Catalysed by GTP cyclohydrolase IA: folE.
Step 3: 2,5-Diaminopyrimidine nucleoside triphosphate <=> 2,5-Diamino-6-(5'-triphosphoryl-3',4'-trihydroxy-2'-oxopentyl)-amino-4-oxopyrimidine (R05048, EC 3.5.4.16). Catalysed by GTP cyclohydrolase IA: folE.
Step 4: 2,5-Diamino-6-(5'-triphosphoryl-3',4'-trihydroxy-2'-oxopentyl)-amino-4-oxopyrimidine => 7,8-Dihydroneopterin 3'-triphosphate. 7,8-Dihydroneopterin 3'-triphosphate + H2O <=> 2,5-Diamino-6-(5'-triphosphoryl-3',4'-trihydroxy-2'-oxopentyl)-amino-4-oxopyrimidine (R04639, EC 3.5.4.16). Catalysed by GTP cyclohydrolase IA: folE.
Step 5: 7,8-Dihydroneopterin 3'-triphosphate => 6-Carboxy-5,6,7,8-tetrahydropterin. 7,8-Dihydroneopterin 3'-triphosphate + H2O <=> 6-Carboxy-5,6,7,8-tetrahydropterin + Acetaldehyde + Triphosphate (R09959, EC 4.1.2.50). Catalysed by 6-pyruvoyltetrahydropterin/6-carboxytetrahydropterin synthase: DFR86_03070.
Step 6: 6-Carboxy-5,6,7,8-tetrahydropterin => 7-Carboxy-7-carbaguanine. 6-Carboxy-5,6,7,8-tetrahydropterin <=> 7-Carboxy-7-carbaguanine + Ammonia (R10002, EC 4.3.99.3). Catalysed by 7-carboxy-7-deazaguanine synthase: DFR86_08365.
Step 7: 7-Carboxy-7-carbaguanine => 7-Cyano-7-carbaguanine. 2 ATP + Ammonia + 7-Carboxy-7-carbaguanine <=> 2 AMP + 2 Diphosphate + 7-Cyano-7-carbaguanine (R09978, EC 6.3.4.20). Catalysed by 7-cyano-7-deazaguanine synthase: DFR86_10185, queC (DFR86_01990).
Step 8: 7-Cyano-7-carbaguanine => 7-Aminomethyl-7-carbaguanine. Reaction R07605. No gene is listed for this step.

[Further reactions]
- 6-(Hydroxymethyl)-7,8-dihydropterin => 6-Hydroxymethyl-7,8-dihydropterin diphosphate. ATP + 6-(Hydroxymethyl)-7,8-dihydropterin <=> AMP + 6-Hydroxymethyl-7,8-dihydropterin diphosphate (R03503, EC 2.7.6.3). Catalysed by 2-amino-4-hydroxy-6-hydroxymethyldihydropteridine diphosphokinase: DFR86_03095.
- 7,8-Dihydroneopterin 3'-triphosphate => 6-Pyruvoyltetrahydropterin. 7,8-Dihydroneopterin 3'-triphosphate <=> 6-Pyruvoyltetrahydropterin + Triphosphate (R04286, EC 4.2.3.12). Catalysed by 6-pyruvoyltetrahydropterin/6-carboxytetrahydropterin synthase: DFR86_03070.
- 4-(beta-D-Ribofuranosyl)aniline 5'-phosphate + 6-Hydroxymethyl-7,8-dihydropterin diphosphate => N-[(7,8-Dihydropterin-6-yl)methyl]-4-(beta-D-ribofuranosyl)aniline 5'-phosphate. 6-Hydroxymethyl-7,8-dihydropterin diphosphate + 4-(beta-D-Ribofuranosyl)aniline 5'-phosphate <=> N-[(7,8-Dihydropterin-6-yl)methyl]-4-(beta-D-ribofuranosyl)aniline 5'-phosphate + Diphosphate (R10339, EC 2.5.1.105). Catalysed by 7,8-dihydropterin-6-yl-methyl-4-(beta-D-ribofuranosyl)aminobenzene 5'-phosphate synthase: DFR86_03775.
- 4a-Hydroxytetrahydrobiopterin => Dihydrobiopterin. 4a-Hydroxytetrahydrobiopterin <=> Dihydrobiopterin + H2O (R04734, EC 4.2.1.96). Catalysed by 4a-hydroxytetrahydrobiopterin dehydratase: DFR86_02300.
- Molybdoenzyme molybdenum cofactor => Guanylyl molybdenum cofactor. Molybdoenzyme molybdenum cofactor + GTP <=> Guanylyl molybdenum cofactor + Diphosphate (R11581, EC 2.7.7.77). Catalysed by molybdenum cofactor guanylyltransferase: DFR86_05510.
- Molybdoenzyme molybdenum cofactor => Cytidylyl molybdenum cofactor. Molybdoenzyme molybdenum cofactor + CTP <=> Cytidylyl molybdenum cofactor + Diphosphate (R11582, EC 2.7.7.76). Catalysed by molybdenum cofactor cytidylyltransferase: DFR86_02990.
- 5-Phospho-alpha-D-ribose 1-diphosphate + 4-Hydroxybenzoate => 4-(beta-D-Ribofuranosyl)phenol 5'-phosphate. 5-Phospho-alpha-D-ribose 1-diphosphate + 4-Hydroxybenzoate <=> 4-(beta-D-Ribofuranosyl)phenol 5'-phosphate + CO2 + Diphosphate (R11102, EC 2.4.2.54). Catalysed by beta-ribofuranosylaminobenzene 5'-phosphate synthase: DFR86_09115.

[Compounds on the reference map, across all species]
GTP; Tetrahydrofolate; 5-Phospho-alpha-D-ribose 1-diphosphate; 4-Hydroxybenzoate; Chorismate; Glycolaldehyde; Dihydrobiopterin; Tetrahydrobiopterin; Dihydrofolate; Folate; 4-Aminobenzoate; Sepiapterin; Dihydropteroate; 5,6,7,8-Tetrahydromethanopterin; 6-(Hydroxymethyl)-7,8-dihydropterin; 2,5-Diamino-6-(5-phospho-D-ribosylamino)pyrimidin-4(3H)-one; Pyrimidodiazepine; 7,8-Dihydrobiopterin; THF-polyglutamate; 6-Pyruvoyltetrahydropterin; 6-Lactoyl-5,6,7,8-tetrahydropterin; 6-Hydroxymethyl-7,8-dihydropterin diphosphate; 7,8-Dihydroneopterin; 7,8-Dihydroneopterin 3'-triphosphate; Formamidopyrimidine nucleoside triphosphate; 2,5-Diaminopyrimidine nucleoside triphosphate; Molybdopterin; Dihydroneopterin phosphate; Neopterin; 7,8-Dihydromethanopterin; 2,5-Diamino-6-(5'-triphosphoryl-3',4'-trihydroxy-2'-oxopentyl)-amino-4-oxopyrimidine; Biopterin; THF-L-glutamate; 4-Amino-4-deoxychorismate; 4a-Hydroxytetrahydrobiopterin; 7-Cyano-7-carbaguanine; 7-Aminomethyl-7-carbaguanine; Molybdoenzyme molybdenum cofactor; Precursor Z; Tetrahydrosarcinapterin; Adenylated molybdopterin; Guanylyl molybdenum cofactor; 6-Carboxy-5,6,7,8-tetrahydropterin; 7-Carboxy-7-carbaguanine; L-threo-Tetrahydrobiopterin; 4-(beta-D-Ribofuranosyl)aniline 5'-phosphate; N-[(7,8-Dihydropterin-6-yl)methyl]-4-(beta-D-ribofuranosyl)aniline 5'-phosphate; 7,8-Dihydroneopterin 2'-phosphate; 7,8-Dihydroneopterin 2',3'-cyclic phosphate; 5,6,7,8-Tetrahydromonapterin; 7,8-Dihydromonapterin; 7,8-Dihydroxanthopterin; 7,8-Dihydromonapterin 3'-triphosphate; 4-(beta-D-Ribofuranosyl)phenol 5'-phosphate; (8S)-3',8-Cyclo-7,8-dihydroguanosine 5'-triphosphate; Cytidylyl molybdenum cofactor; Thio-molybdenum cofactor; 6-(1'-Hydroxy-2'-oxopropyl)-tetrahydropterin

Name of this pathway: Folate biosynthesis - Acidianus sulfidivorans
KEGG pathway asul00790
Class: Metabolism > Metabolism of cofactors and vitamins

[Modules complete in this genome]
- Molybdenum cofactor biosynthesis, GTP => molybdenum cofactor (M00880)

[Related pathways]
- Purine metabolism; Benzoate degradation; Phenylalanine, tyrosine and tryptophan biosynthesis; One carbon pool by folate; Methane metabolism
